Pathway: Naphthalene degradation - Dickeya solani IPO 2222
KEGG pathway dso00626
Organism: Dickeya solani IPO 2222 (Prokaryotes > Bacteria > Enterobacteria > Dickeya)
The steps and any description are KEGG's general ones. This genome's genes are matched to them by orthology.
Class: Metabolism > Xenobiotics biodegradation and metabolism

Reactions:
  1-Hydroxymethylnaphthalene => 1-Naphthaldehyde. 1-Hydroxymethylnaphthalene + NAD+ <=> 1-Naphthaldehyde + NADH + H+ (R06917, EC 1.1.1.1). Catalysed by S-(hydroxymethyl)glutathione dehydrogenase / alcohol dehydrogenase: A4U42_18270; acetaldehyde dehydrogenase / alcohol dehydrogenase: A4U42_19300; alcohol dehydrogenase: A4U42_20880.
  (2-Naphthyl)methanol => 2-Naphthaldehyde. (2-Naphthyl)methanol + NAD+ <=> 2-Naphthaldehyde + NADH + H+ (R06927, EC 1.1.1.1). Catalysed by S-(hydroxymethyl)glutathione dehydrogenase / alcohol dehydrogenase: A4U42_18270; acetaldehyde dehydrogenase / alcohol dehydrogenase: A4U42_19300; alcohol dehydrogenase: A4U42_20880.
